A KEGG organism pathway
Organism: Myotis lucifugus (little brown bat) (Eukaryotes > Animals > Mammals > Chiroptera)
Derived from the reference map by orthology, which does not show that the pathway is active here.

Interactions and regulation (reference wiring, genes placed by orthology):
* The complex of VCL + TLN1/TLN2 activates 102425233 [ACTB_G1]/102433374 [ACTB_G1].
* The complex of ITGA5 + ITGB1 activates SRC and PTK2.
* The complex of ITGA5 + ITGB1 binds ACTN1/ACTN4, ILK and TLN1/TLN2.
* TLN1/TLN2 binds VCL.
* ILK activates 102425233 [ACTB_G1]/102433374 [ACTB_G1].
* ACTN1/ACTN4 activates 102425233 [ACTB_G1]/102433374 [ACTB_G1].
* PTK2 binds TLN1/TLN2.
* PTK2 activates CTTN/HCLS1, the complex of BCAR1 + CRKL/CRK and PXN by phosphorylation.
* PTK2 indirectly activates RHOA/102430746 [RHOA].
* RHOA/102430746 [RHOA] activates DIAPH1 and ROCK1/ROCK2.
* DIAPH1 indirectly activates 102425233 [ACTB_G1]/102433374 [ACTB_G1].
* ROCK1/ROCK2 activates MYL2 group (MYL2, MYL7, MYL9, MYL10, MYL11, 102442553 [MYL12], 102442866 [MYL12]) by phosphorylation.
* MYL2 group indirectly activates 102425233 [ACTB_G1]/102433374 [ACTB_G1].
* PXN activates the complex of BCAR1 + CRKL/CRK.
* PXN indirectly activates CDC42.
* The complex of BCAR1 + CRKL/CRK activates ELMO1/ELMO2.
* CTTN/HCLS1 activates CRKL/CRK and ACTR2 group (ACTR2, ACTR3B, ACTR3, ARPC5, ARPC5L, ARPC4, ARPC3, ARPC1B, ARPC1A, ARPC2).
* ACTR2 group activates 102425233 [ACTB_G1]/102433374 [ACTB_G1].
* SRC binds TLN1/TLN2.
* SRC activates CTTN/HCLS1, the complex of BCAR1 + CRKL/CRK and PXN by phosphorylation.
* SRC indirectly activates RHOA/102430746 [RHOA].
* The complex of 102416933 [DOCK1]/102443158 [DOCK1] + ELMO1/ELMO2 activates RAC1.
* RAC1 activates WASF1/WASF2.
* WASF1/WASF2 activates ACTR2 group.
* CDC42 binds WASL.
* WASL activates ACTR2 group.
* WASL binds VCL.
* VCL binds PFN3 group (PFN3, PFN4, PFN2, PFN1).
* 1-Phosphatidyl-1D-myo-inositol 5-phosphate activates EGFR.
* EGFR activates PIK3CD group (PIK3CD, PIK3CA, PIK3CB, PIK3R3, PIK3R1, PIK3R2, 102419324 [PIK3R1_2_3], 102441522 [PIK3R1_2_3]).
* PIK3CD group activates Phosphatidylinositol-3,4,5-trisphosphate.
* Phosphatidylinositol-3,4,5-trisphosphate activates CYTH4/CYTH1/CYTH3 and AKT3/AKT2/102443279 [AKT].
* CYTH4/CYTH1/CYTH3 activates ARF6.
* ARF6 activates ARF1/102427969 [ARF1_2].
* ARF1/102427969 [ARF1_2] activates WASF1/WASF2.
* AKT3/AKT2/102443279 [AKT] activates MDM2 by phosphorylation.
* AKT3/AKT2/102443279 [AKT] indirectly activates RPS6KB2/RPS6KB1 by phosphorylation.
* AKT3/AKT2/102443279 [AKT] inhibits FOXO1/FOXO3/FOXO4 and GSK3A/GSK3B by phosphorylation.
* MDM2 inhibits TP53.
* TP53 induces expression of BCL2L1 and BCL2.
* ATM activates TP53.
* PLCB1 group (PLCB1, PLCB2, PLCB3, PLCB4, PLCD4, PLCD3, PLCD1, PLCE1, PLCG1, PLCG2, PLCZ1, 102432706 [PLCB]) activates D-myo-Inositol 1,4,5-trisphosphate.
* D-myo-Inositol 1,4,5-trisphosphate activates ITPR2/ITPR3.
* ITPR2/ITPR3 activates Calcium cation.
* Calcium cation activates CAST.
* CAST inhibits the complex of CAPNS1 + 102430512 [CAPN1]/102438585 [CAPN2].
* 102430512 [CAPN1]/102438585 [CAPN2] inhibits TP53 by phosphorylation.
* BNIP3 activates PPID.
* The complex of HK3 group (HK3, HK2, HKDC1, HK1) + VDAC1 indirectly inhibits BAX.
* BAX indirectly activates 102419640 [CYC] group (102419640 [CYC], 102420929 [CYC], 102421025 [CYC], 102422013 [CYC], 102424392 [CYC], 102436841 [CYC]).
* IL1B activates 102437031 [IL1R1].
* 102437031 [IL1R1] indirectly activates TRAF6.
* TRAF6 activates the complex of TAB1/TAB2/TAB3 + MAP3K7.
* The complex of TAB1/TAB2/TAB3 + MAP3K7 activates CHUK/IKBKB by phosphorylation.
* Lipopolysaccharide activates CD14.
* CD14 activates TLR4.
* TLR4 indirectly activates TRAF6.
* 102423287 [CASP4] group (102423287 [CASP4], 102430359 [CASP4], 102430672 [CASP4], 102430997 [CASP4]) indirectly activates IL1B and IL18.
* TNF activates TNFRSF1A.
* TNFRSF1A activates the complex of TRAF5 + RIPK1 + TRADD.
* The complex of TRAF5 + RIPK1 + TRADD activates the complex of TAB1/TAB2/TAB3 + MAP3K7.
* TLR5 indirectly activates TRAF6.
* UBE2N activates TRAF5 by ubiquitination.
* TNIP1 inhibits IKBKG.
* The complex of CHUK/IKBKB + IKBKG phosphorylates NFKBIA/NFKBIB.
* NFKBIA/NFKBIB dissociates from the complex of NFKB1 + RELA.
* The complex of NFKB1 + RELA induces expression of TNF, CXCL8 and TIFA.
* The complex of RBX1/CUL1/SKP1 + BTRC/FBXW11 + UBE2D1 group (UBE2D1, UBE2D2, UBE2D4, UBE2D3, 102419305 [UBE2D]) activates NFKBIA/NFKBIB by ubiquitination.
* U2AF1/102436084 [U2AF1] induces expression of CXCL8, CCL5, CSF2 and IL1B.
* Diacylglycerol activates PRKCD/PRKCE/PRKCQ.
* The complex of RBCK1 + RNF31 + SHARPIN activates RIPK1 by ubiquitination.
* RIPK1 activates the complex of TAB1/TAB2/TAB3 + MAP3K7.
* Diacylglycerol indirectly activates the complex of BCL10 + MALT1.
* The complex of BCL10 + MALT1 activates TRAF6.
* D-glycero-beta-D-manno-Heptose 1,7-bisphosphate indirectly activates TIFA.
* TIFA activates TRAF6.
* UBE2N activates TRAF6.
* The complex of NOD1 + ARHGEF2 activates RIPK2.
* RIPK2 activates CHUK/IKBKB by phosphorylation.
* RIPK2 indirectly activates MAPK9/MAPK8/MAPK10.
* RIPK2 indirectly induces expression of BCL2.
* BCL2 inhibits PPID.
* MAPK9/MAPK8/MAPK10 activates JUN by phosphorylation.
* CGAS activates STING1 via Cyclic GMP-AMP.
* ARF1/102427969 [ARF1_2] activates STING1.
* STING1 activates TBK1.
* TBK1 activates IRF3.
* IRF3 induces expression of IFNB1.
* MAPK1/MAPK3 activates RPS6KA5 by phosphorylation.
* RPS6KA5 activates 102417363 [H3] group (102417363 [H3], 102418736 [H3], 102419369 [H3], 102419892 [H3], 102420416 [H3], 102424769 [H3], 102424893 [H3], 102426193 [H3], 102426207 [H3], 102427705 [H3], 102427857 [H3], 102428247 [H3], 102428864 [H3], 102435103 [H3], 102437551 [H3], 102438532 [H3], 106694910 [H3]) and CBX3 by phosphorylation.
* 102417363 [H3] group induces expression of CXCL8.
* CBX3 induces expression of CXCL8.
* The complex of ATG16L1 + ATG5 + ATG12 activates MAP1LC3A/MAP1LC3B.
* MYD88 indirectly activates TBK1.
* RRAGB group (RRAGB, RRAGA, RRAGD, RRAGC) activates MTOR/RPTOR/AKT1S1.
* 1-Phosphatidyl-1D-myo-inositol 3-phosphate binds WIPI2/WIPI1.
* WIPI2/WIPI1 binds TECPR1.
* TECPR1 binds ATG5.
* MAP1LC3A/MAP1LC3B binds SQSTM1 and CALCOCO2.
* CALCOCO2 binds UBA52 group (UBA52, RPS27A, 102430695 [RP-L40e], 106694388 [RP-L40e], 106694782 [RP-L40e], 106694783 [RP-L40e], 106695461 [RP-L40e], 106695868 [RP-L40e], 106696261 [RP-L40e], 106698680 [RP-L40e], 111824049 [RP-L40e], 102420450 [RP-S27Ae], 111828258 [RP-S27Ae]) and SEPTIN2 group (SEPTIN2, SEPTIN3, SEPTIN12, SEPTIN6, SEPTIN8, SEPTIN11, SEPTIN7, 102439730 [SEPT6_8_11]).
* SQSTM1 binds UBA52 group and SEPTIN2 group.
* 102419585 [C3] group (102419585 [C3], 102419899 [C3], 102422416 [C3], 102422871 [C3], 102442843 [C3]) is linked to ATG16L1 (relation type not given).
* ATG16L1 is linked to MAP1LC3A/MAP1LC3B (relation type not given).
* FNBP1L/FNBP1 indirectly inhibits SQSTM1 and CALCOCO2.
* NAIP activates NLRC4.
* NLRC4 activates the complex of PYCARD + 102430049 [CASP1].
* GLMN inhibits NLRP3 and NLRC4.
* NLRP3 activates the complex of PYCARD + 102430049 [CASP1].
* 102430049 [CASP1] activates IL1B and IL18.

Genes:
* HK3 (102417861): hexokinase-3 isoform X1 [K00844; EC 2.7.1.1]
* HK2 (102425498): hexokinase-2 [K00844; EC 2.7.1.1]
* HKDC1 (102426995): putative hexokinase HKDC1 isoform X1 [K00844; EC 2.7.1.1]
* HK1 (102441041): hexokinase-1 [K00844; EC 2.7.1.1]
* PIK3C3 (102439076): phosphatidylinositol 3-kinase catalytic subunit type 3 isoform X1 [K00914; EC 2.7.1.137]
* PIK3CD (102422649): LOW QUALITY PROTEIN: phosphatidylinositol 4,5-bisphosphate 3-kinase catalytic subunit delta isoform [K00922; EC 2.7.1.153]
* PIK3CA (102433534): phosphatidylinositol 4,5-bisphosphate 3-kinase catalytic subunit alpha isoform isoform X1 [K00922; EC 2.7.1.153]
* PIK3CB (102441064): phosphatidylinositol 4,5-bisphosphate 3-kinase catalytic subunit beta isoform isoform X1 [K00922; EC 2.7.1.153]
* PLCG1 (102421330): 1-phosphatidylinositol 4,5-bisphosphate phosphodiesterase gamma-1 isoform X1 [K01116; EC 3.1.4.11]
* 102430512: calpain-1 catalytic subunit [K01367; EC 3.4.22.52]
* 102430049: caspase-1-like [K01370; EC 3.4.22.36]
* BAX (102417074): apoptosis regulator BAX [K02159]
* BCL2 (102432611): LOW QUALITY PROTEIN: apoptosis regulator Bcl-2 [K02161]
* NFKB1 (102435748): nuclear factor NF-kappa-B p105 subunit isoform X1 [K02580]
* NFKBIB (102418059): NF-kappa-B inhibitor beta [K02581]
* 102419324: LOW QUALITY PROTEIN: phosphatidylinositol 3-kinase regulatory subunit beta-like [K02649]
* PIK3R3 (102426106): phosphatidylinositol 3-kinase regulatory subunit gamma [K02649]
* PIK3R1 (102427890): phosphatidylinositol 3-kinase regulatory subunit alpha isoform X2 [K02649]
* PIK3R2 (102429230): phosphatidylinositol 3-kinase regulatory subunit beta [K02649]
* 102441522: LOW QUALITY PROTEIN: phosphatidylinositol 3-kinase regulatory subunit beta-like [K02649]
* RIPK1 (102425101): receptor-interacting serine/threonine-protein kinase 1 [K02861; EC 2.7.11.1]
* 102430695: ubiquitin-large subunit ribosomal protein L40e [K02927]
* UBA52 (102435561): LOW QUALITY PROTEIN: ubiquitin-60S ribosomal protein L40 [K02927]
* 106694388: ubiquitin-large subunit ribosomal protein L40e [K02927]
* 106694782: ubiquitin-large subunit ribosomal protein L40e [K02927]
* 106694783: ubiquitin-large subunit ribosomal protein L40e [K02927]
* 106695461: ubiquitin-large subunit ribosomal protein L40e [K02927]
* 106695868: ubiquitin-large subunit ribosomal protein L40e [K02927]
* 106696261: ubiquitin-large subunit ribosomal protein L40e [K02927]
* 106698680: ubiquitin-large subunit ribosomal protein L40e [K02927]
* 111824049: ubiquitin-large subunit ribosomal protein L40e [K02927]
* 102420450: ubiquitin-40S ribosomal protein S27a [K02977]
* RPS27A (102434245): ubiquitin-40S ribosomal protein S27a [K02977]
* 111828258: LOW QUALITY PROTEIN: ubiquitin-40S ribosomal protein S27a-like [K02977]
* GSK3B (102428794): glycogen synthase kinase-3 beta isoform X13 [K03083; EC 2.7.11.26]
* SKP1 (102432509): S-phase kinase-associated protein 1 [K03094]
* TNF (102437558): tumor necrosis factor isoform X1 [K03156]
* TNFRSF1A (102419664): tumor necrosis factor receptor superfamily member 1A [K03158]
* TRADD (102433190): tumor necrosis factor receptor type 1-associated DEATH domain protein isoform X1 [K03171]
* TRAF6 (102436804): TNF receptor-associated factor 6 [K03175; EC 2.3.2.27]
* CUL1 (102421559): cullin-1 isoform X1 [K03347]
* BTRC (102427664): F-box/WD repeat-containing protein 1A isoform X1 [K03362]
* FBXW11 (102432689): F-box/WD repeat-containing protein 11 isoform X1 [K03362]
* 102438585: LOW QUALITY PROTEIN: calpain-2 catalytic subunit [K03853; EC 3.4.22.53]
* RBX1 (102431403): E3 ubiquitin-protein ligase RBX1 [K03868; EC 2.3.2.32]
* 102419585: complement C3-like [K03990]
* 102419899: complement C3-like [K03990]
* 102422416: complement C3-like [K03990]
* 102422871: complement C3-like [K03990]
* 102442843: complement C3-like [K03990]
* CAST (102426432): calpastatin [K04281]
* EGFR (102435209): epidermal growth factor receptor [K04361; EC 2.7.10.1]
* MAPK1 (102417755): mitogen-activated protein kinase 1 [K04371; EC 2.7.11.24]
* MAPK3 (102422236): mitogen-activated protein kinase 3 [K04371; EC 2.7.11.24]
* 102437031: interleukin-1 receptor type 1 isoform X1 [K04386]
* CD14 (102425732): monocyte differentiation antigen CD14 [K04391]
* RAC1 (102435667): ras-related C3 botulinum toxin substrate 1 isoform X1 [K04392]
* CDC42 (102439024): cell division control protein 42 homolog isoform X1 [K04393]
* 102423287: caspase-13-like [K04394; EC 3.4.22.57, 3.4.22.64]
* 102430359: caspase-13-like isoform X1 [K04394; EC 3.4.22.57, 3.4.22.64]
* 102430672: caspase-1-like [K04394; EC 3.4.22.57, 3.4.22.64]
* 102430997: caspase-13 [K04394; EC 3.4.22.57, 3.4.22.64]
* TAB1 (102427825): TGF-beta-activated kinase 1 and MAP3K7-binding protein 1 [K04403]
* TAB2 (102439412): TGF-beta-activated kinase 1 and MAP3K7-binding protein 2 isoform X1 [K04404]
* MAP3K7 (102429407): mitogen-activated protein kinase kinase kinase 7 isoform X1 [K04427; EC 2.7.11.25]
* CRKL (102420269): crk-like protein isoform X1 [K04438]
* CRK (102440736): adapter molecule crk isoform X1 [K04438]
* MAPK9 (102418507): mitogen-activated protein kinase 9 isoform X1 [K04440; EC 2.7.11.24]
* MAPK8 (102430582): mitogen-activated protein kinase 8 isoform X1 [K04440; EC 2.7.11.24]
* MAPK10 (102437455): mitogen-activated protein kinase 10 isoform X1 [K04440; EC 2.7.11.24]
* MAPK14 (102437934): mitogen-activated protein kinase 14 isoform X1 [K04441; EC 2.7.11.24]
* 102438914: mitogen-activated protein kinase 12 [K04441; EC 2.7.11.24]
* RPS6KA5 (102431961): ribosomal protein S6 kinase alpha-5 isoform X1 [K04445; EC 2.7.11.1]
* JUN (102437415): LOW QUALITY PROTEIN: transcription factor AP-1 [K04448]
* TP53 (102431418): cellular tumor antigen p53 isoform X2 [K04451]
* AKT3 (102439923): RAC-gamma serine/threonine-protein kinase isoform X1 [K04456; EC 2.7.11.1]
* AKT2 (102443221): RAC-beta serine/threonine-protein kinase [K04456; EC 2.7.11.1]
* 102443279: leukocyte immunoglobulin-like receptor subfamily A member 6 [K04456; EC 2.7.11.1]
* CHUK (102425603): inhibitor of nuclear factor kappa-B kinase subunit alpha isoform X1 [K04467; EC 2.7.11.10]
* RHOA (102422264): transforming protein RhoA [K04513]
* 102430746: transforming protein RhoA-like isoform X1 [K04513]
* ROCK1 (102419225): rho-associated protein kinase 1 isoform X1 [K04514; EC 2.7.11.39]
* IL1B (102427189): interleukin-1 beta [K04519]
* BCL2L1 (102443091): bcl-2-like protein 1 [K04570]
* RPS6KB2 (102429245): ribosomal protein S6 kinase beta-2 isoform X2 [K04688; EC 2.7.11.1]
* RPS6KB1 (102433676): ribosomal protein S6 kinase beta-1 isoform X1 [K04688; EC 2.7.11.1]
* ATM (102440135): serine-protein kinase ATM isoform X1 [K04728; EC 2.7.11.1]
* MYD88 (102425374): myeloid differentiation primary response protein MyD88 [K04729]
* NFKBIA (102422347): NF-kappa-B inhibitor alpha [K04734]
* RELA (102424236): transcription factor p65 [K04735]
* ITPR2 (102422734): inositol 1,4,5-trisphosphate receptor type 2 isoform X1 [K04959]
* ITPR3 (102442861): LOW QUALITY PROTEIN: inositol 1,4,5-trisphosphate receptor type 3 [K04960]
* TBK1 (102424113): serine/threonine-protein kinase TBK1 isoform X1 [K05410; EC 2.7.11.10]
* IRF3 (102422872): interferon regulatory factor 3 isoform X2 [K05411]
* IFNB1 (102417209): interferon beta [K05415]
* CSF2 (102428104): granulocyte-macrophage colony-stimulating factor [K05427]
* IL18 (102436271): interleukin-18 isoform X5 [K05482]
* 102425233: actin, cytoplasmic 2 [K05692]
* 102433374: actin, cytoplasmic 1-like [K05692]
* ACTN1 (102432738): alpha-actinin-1 isoform X2 [K05699]
* ACTN4 (102440413): LOW QUALITY PROTEIN: alpha-actinin-4 [K05699]
* VCL (102436155): vinculin [K05700]
* SRC (102430207): proto-oncogene tyrosine-protein kinase Src isoform X1 [K05704; EC 2.7.10.2]
* ITGB1 (102438984): integrin beta-1 isoform X1 [K05719]
* PTK2 (102442955): focal adhesion kinase 1 isoform X1 [K05725; EC 2.7.10.2]
* BCAR1 (102431239): breast cancer anti-estrogen resistance protein 1 isoform X2 [K05726]
* DIAPH1 (102437258): protein diaphanous homolog 1 [K05740]
* WASF2 (102433295): wiskott-Aldrich syndrome protein family member 2 isoform X2 [K05748]
* WASF1 (102428022): wiskott-Aldrich syndrome protein family member 1 isoform X1 [K05753]
* ARPC5 (102417388): actin-related protein 2/3 complex subunit 5 [K05754]
* ARPC5L (102437417): actin-related protein 2/3 complex subunit 5-like protein [K05754]
* ARPC4 (106694368): actin-related protein 2/3 complex subunit 4 isoform X1 [K05755]
* ARPC3 (102435256): actin-related protein 2/3 complex subunit 3 [K05756]
* ARPC1B (102435769): actin-related protein 2/3 complex subunit 1B [K05757]
* ARPC1A (102437015): actin-related protein 2/3 complex subunit 1A [K05757]
* ARPC2 (102418608): actin-related protein 2/3 complex subunit 2 [K05758]
* PFN3 (102422517): profilin-3 [K05759]
* PFN4 (102424873): profilin-4 [K05759]
* PFN2 (102426164): profilin-2 [K05759]
* PFN1 (102442414): profilin-1 [K05759]
* PXN (102427666): paxillin isoform X1 [K05760]
* PLCD4 (102422228): 1-phosphatidylinositol 4,5-bisphosphate phosphodiesterase delta-4 [K05857; EC 3.1.4.11]
* PLCD3 (102431544): 1-phosphatidylinositol 4,5-bisphosphate phosphodiesterase delta-3 isoform X1 [K05857; EC 3.1.4.11]
* PLCD1 (102437533): 1-phosphatidylinositol 4,5-bisphosphate phosphodiesterase delta-1 [K05857; EC 3.1.4.11]
* PLCB1 (102429686): 1-phosphatidylinositol 4,5-bisphosphate phosphodiesterase beta-1 [K05858; EC 3.1.4.11]
* PLCB2 (102432440): LOW QUALITY PROTEIN: 1-phosphatidylinositol 4,5-bisphosphate phosphodiesterase beta-2 [K05858; EC 3.1.4.11]
* 102432706: 1-phosphatidylinositol 4,5-bisphosphate phosphodiesterase beta-1 [K05858; EC 3.1.4.11]
* PLCB3 (102438291): 1-phosphatidylinositol 4,5-bisphosphate phosphodiesterase beta-3 [K05858; EC 3.1.4.11]
* PLCB4 (102441813): 1-phosphatidylinositol 4,5-bisphosphate phosphodiesterase beta-4 isoform X2 [K05858; EC 3.1.4.11]
* PLCG2 (102420000): 1-phosphatidylinositol 4,5-bisphosphate phosphodiesterase gamma-2 isoform X2 [K05859; EC 3.1.4.11]
* PLCE1 (102427329): 1-phosphatidylinositol 4,5-bisphosphate phosphodiesterase epsilon-1 [K05860; EC 3.1.4.11]
* PLCZ1 (102418100): 1-phosphatidylinositol 4,5-bisphosphate phosphodiesterase zeta-1 [K05861; EC 3.1.4.11]
* VDAC1 (102433336): voltage-dependent anion-selective channel protein 1 [K05862]
* PPID (102438457): peptidyl-prolyl cis-trans isomerase D isoform X1 [K05864; EC 5.2.1.8]
* PRKCD (102431901): protein kinase C delta type isoform X1 [K06068; EC 2.7.11.13]
* CTTN (102426800): src substrate cortactin isoform X1 [K06106]
* HCLS1 (102433886): hematopoietic lineage cell-specific protein [K06106]
* CD44 (102441473): CD44 antigen [K06256]
* TLN1 (102432158): talin-1 [K06271]
* TLN2 (102442065): talin-2 [K06271]
* ILK (102419059): integrin-linked protein kinase isoform X1 [K06272; EC 2.7.11.1]
* ITGA5 (102438432): integrin alpha-5 isoform X1 [K06484]
* MDM2 (102416898): E3 ubiquitin-protein ligase Mdm2 isoform X1 [K06643; EC 2.3.2.27]
* 102419305: ubiquitin-conjugating enzyme E2 D3 [K06689; EC 2.3.2.23]
* UBE2D1 (102422710): ubiquitin-conjugating enzyme E2 D1 isoform X2 [K06689; EC 2.3.2.23]
* UBE2D2 (102432187): ubiquitin-conjugating enzyme E2 D2 isoform X1 [K06689; EC 2.3.2.23]
* UBE2D4 (102433341): ubiquitin-conjugating enzyme E2 D4 isoform X1 [K06689; EC 2.3.2.23]
* UBE2D3 (102436579): ubiquitin-conjugating enzyme E2 D3 isoform X4 [K06689; EC 2.3.2.23]
* FOXO1 (102432268): LOW QUALITY PROTEIN: forkhead box protein O1 [K07201]
* MTOR (102434974): LOW QUALITY PROTEIN: serine/threonine-protein kinase mTOR [K07203; EC 2.7.11.1]
* RPTOR (102430610): regulatory-associated protein of mTOR [K07204]
* IKBKB (102417312): inhibitor of nuclear factor kappa-B kinase subunit beta isoform X4 [K07209; EC 2.7.11.10]
* IKBKG (102436137): NF-kappa-B essential modulator isoform X3 [K07210]
* BCL10 (102419062): B-cell lymphoma/leukemia 10 [K07368]
* MALT1 (102439304): mucosa-associated lymphoid tissue lymphoma translocation protein 1 [K07369; EC 3.4.22.-]
* ARF1 (102422025): ADP-ribosylation factor 1 [K07937]
* 102427969: ADP-ribosylation factor 2-like [K07937]
* ARF6 (102426371): ADP-ribosylation factor 6 [K07941]
* PIK3R4 (102421937): phosphoinositide 3-kinase regulatory subunit 4 isoform X1 [K08333; EC 2.7.11.1]
* 102417876: beclin-2-like [K08334]
* 102422056: beclin-2-like [K08334]
* BECN1 (102440396): beclin-1 isoform X2 [K08334]
* ATG12 (102432246): ubiquitin-like protein ATG12 isoform X1 [K08336]
* ATG5 (102428926): autophagy protein 5 [K08339]
* CAPNS1 (102440422): calpain, small subunit 1 [K08583]
* NOD1 (102437384): nucleotide-binding oligomerization domain-containing protein 1 [K08727]
* 102419640: cytochrome c [K08738]
* 102420929: cytochrome c [K08738]
* 102421025: cytochrome c [K08738]
* 102422013: cytochrome c [K08738]
* 102424392: cytochrome c [K08738]
* 102436841: cytochrome c [K08738]
* GSK3A (102422738): glycogen synthase kinase-3 alpha [K08822; EC 2.7.11.26]
* RIPK2 (102434661): receptor-interacting serine/threonine-protein kinase 2 [K08846; EC 2.7.11.1]
* FOXO3 (102440021): forkhead box protein O3 [K09408]
* TRAF5 (102436664): TNF receptor-associated factor 5 isoform X1 [K09849]
* CXCL8 (102428495): interleukin-8 [K10030]
* TLR4 (102437402): toll-like receptor 4 [K10160]
* TLR5 (102431957): LOW QUALITY PROTEIN: toll-like receptor 5 [K10168]
* MYL2 (102438342): myosin regulatory light chain 2, ventricular/cardiac muscle isoform [K10351]
* MAP1LC3A (102428694): microtubule-associated proteins 1A/1B light chain 3A [K10435]
* MAP1LC3B (102432237): microtubule-associated proteins 1A/1B light chain 3B [K10435]
* UBE2N (102426236): ubiquitin-conjugating enzyme E2 N [K10580; EC 2.3.2.23]
* RBCK1 (102438617): ranBP-type and C3HC4-type zinc finger-containing protein 1 isoform X1 [K10630; EC 2.3.2.31]
* 102417363: histone H3.1-like [K11253]
* 102418736: histone H3.1 [K11253]
* 102419369: histone H3.1 [K11253]
* 102419892: uncharacterized protein LOC102419892 [K11253]
* 102420416: uncharacterized protein LOC102420416 [K11253]
* 102424769: histone H3.3 [K11253]
* 102424893: histone H3.1-like [K11253]
* 102426193: histone H3 [K11253]
* 102426207: histone H3.3-like [K11253]
* 102427705: histone H3.3-like [K11253]
* 102427857: histone H3.3-like [K11253]
* 102428247: histone H3.3-like [K11253]
* 102428864: histone H3.3-like [K11253]
* 102435103: histone H3.1 [K11253]
* 102437551: histone H3.3-like [K11253]
* 102438532: histone H3.3-like [K11253]
* 106694910: histone H3.1 [K11253]
* CBX3 (102422767): chromobox protein homolog 3 isoform X1 [K11586]
* RNF31 (102425491): E3 ubiquitin-protein ligase RNF31 isoform X1 [K11974; EC 2.3.2.31]
* FOXO4 (102442512): forkhead box protein O4 [K12358]
* ELMO1 (102420619): engulfment and cell motility protein 1 [K12366]
* CCL5 (102438250): C-C motif chemokine 5 [K12499]
* STING1 (102434781): stimulator of interferon genes protein [K12654]
* MYL7 (102436444): myosin regulatory light chain 2, atrial isoform [K12754]
* MYL9 (102422575): myosin regulatory light polypeptide 9 [K12755]
* MYL10 (102429793): myosin regulatory light chain 10 [K12756]
* 102442553: myosin regulatory light chain 12B isoform X3 [K12757]
* 102442866: myosin regulatory light chain 12A-like [K12757]
* MYL11 (102433527): myosin regulatory light chain 2, skeletal muscle isoform [K12758]
* ARHGEF2 (102418065): rho guanine nucleotide exchange factor 2 isoform X1 [K12791]
* TAB3 (102422846): TGF-beta-activated kinase 1 and MAP3K7-binding protein 3 isoform X1 [K12793]
* PYCARD (102438898): apoptosis-associated speck-like protein containing a CARD [K12799]
* NLRP3 (102423419): NACHT, LRR and PYD domains-containing protein 3 [K12800]
* NLRC4 (102417417): NLR family CARD domain-containing protein 4 [K12805]
* NAIP (102421010): baculoviral IAP repeat-containing protein 1 [K12807]
* U2AF1 (102430896): splicing factor U2AF 35 kDa subunit [K12836]
* 102436084: splicing factor U2AF 35 kDa subunit [K12836]
* 102416933: dedicator of cytokinesis protein 1 [K13708]
* 102443158: LOW QUALITY PROTEIN: dedicator of cytokinesis protein 1 [K13708]
* SQSTM1 (102417337): sequestosome-1 isoform X1 [K14381]
* BNIP3 (102430657): BCL2/adenovirus E1B 19 kDa protein-interacting protein 3 [K15464]
* AKT1S1 (102424796): LOW QUALITY PROTEIN: proline-rich AKT1 substrate 1 [K16184]
* RRAGB (102423406): ras-related GTP-binding protein B isoform X3 [K16185]
* RRAGA (102438834): ras-related GTP-binding protein A [K16185]
* RRAGD (102425558): ras-related GTP-binding protein D isoform X1 [K16186]
* RRAGC (102442083): ras-related GTP-binding protein C [K16186]
* SEPTIN3 (102423310): neuronal-specific septin-3 isoform X2 [K16938]
* SEPTIN12 (102439755): septin-12 isoform X2 [K16938]
* SEPTIN6 (102420173): septin-6 isoform X3 [K16939]
* SEPTIN8 (102432352): septin-8 isoform X7 [K16939]
* SEPTIN11 (102432488): septin-11 isoform X1 [K16939]
* 102439730: septin-11 [K16939]
* SEPTIN2 (102418711): septin-2 [K16942]
* SEPTIN7 (102422843): septin-7 isoform X1 [K16944]
* ACTR2 (102424764): actin-related protein 2 isoform X1 [K17260]
* ROCK2 (102431516): rho-associated protein kinase 2 [K17388; EC 2.7.11.39]
* CGAS (102428890): cyclic GMP-AMP synthase [K17834; EC 2.7.7.86]
* ATG14 (102429937): beclin 1-associated autophagy-related key regulator [K17889]
* ATG16L1 (102436926): autophagy-related protein 16-1 isoform X7 [K17890]
* WIPI2 (102433550): WD repeat domain phosphoinositide-interacting protein 2 isoform X2 [K17908]
* WIPI1 (102435534): WD repeat domain phosphoinositide-interacting protein 1 isoform X6 [K17908]
* TECPR1 (102441645): LOW QUALITY PROTEIN: tectonin beta-propeller repeat-containing protein 1 [K17988]
* PRKCE (102435274): protein kinase C epsilon type isoform X1 [K18050; EC 2.7.11.13]
* PRKCQ (102425850): protein kinase C theta type [K18052; EC 2.7.11.13]
* CYTH4 (102420002): cytohesin-4 [K18441]
* CYTH1 (102428156): cytohesin-1 [K18441]
* CYTH3 (102435358): cytohesin-3 isoform X1 [K18441]
* ACTR3B (102424151): actin-related protein 3B isoform X9 [K18584]
* ACTR3 (102429013): actin-related protein 3 isoform X2 [K18584]
* ELMO2 (102438523): engulfment and cell motility protein 2 [K18985]
* FNBP1L (102422198): formin-binding protein 1-like [K20121]
* FNBP1 (102434045): formin-binding protein 1 [K20121]
* SHARPIN (102422961): shank-associated RH domain-interacting protein [K20894]
* CALCOCO2 (102433083): calcium-binding and coiled-coil domain-containing protein 2 isoform X1 [K21348]
* GLMN (102436890): glomulin [K23345]
* WASL (102423782): neural Wiskott-Aldrich syndrome protein [K23612]
* TIFA (102431759): TRAF-interacting protein with FHA domain-containing protein A [K23826]
* TNIP1 (102427008): TNFAIP3-interacting protein 1 [K23829]

This pathway is Shigellosis - Myotis lucifugus (little brown bat).
KEGG pathway mlf05131
Class: Human Diseases > Infectious disease: bacterial
